methylglyoxal degradation IX

Organism: Tarenaya hassleriana
Source: SpiderflowerCyc enzyme list, placed on PMN pathways by enzyme name (computationally predicted pathway/genome database)

Steps:
1. (R)-lactate + H+ => methylglyoxal + H2O (EC 4.2.1.130; GLYOXIII-RXN)
   enzyme: glyoxalase, encoded by LOC104824175, LOC104824176, LOC104807266, LOC104810442, LOC104810443

Genes (5): LOC104824175, LOC104824176, LOC104807266, LOC104810442, LOC104810443

Identifier: PWY-8458
Pathway class: Methylglyoxal Detoxification
Linked pathways: methylglyoxal -> L-threonine degradation III (to methylglyoxal)
Evidence in the reference record: experimental
